Myo-inositol degradation into D-glucuronate in Uncinocarpus reesii 1704

Class: Polyol metabolism. Proteins placed by automatic annotation (unreviewed entries).

Sub-pathway: D-glucuronate from myo-inositol
Step 1 of 1: inositol oxygenase (EC 1.13.99.1). Genes: UREG_01615 (C4JJ08), UREG_04272 (C4JN64)
  myo-inositol + O2 = D-glucuronate + H2O + H(+) [RHEA:23696]
